Adenine and Adenosine Salvage I (SMP0645764, PW686109)

Organism: Bacteroides nordii CL02T12C05
Category: Metabolite Pathway / Metabolic
Propagated by homology from SMP0002081

Summary
The salvage of adenine begins with adenine being transporter into the cytosol through a adeP hydrogen symporter. Once in the cytosol adenine is degraded by reacting with a ribose-1-phosphate through an adenosine phosphorylase resulting in the release of a phosphate and adenosine. Adenosine is then deaminated by reacting with water, a hydrogen ion and an adenosine deaminase resulting in the release of an ammonium and a inosine . Inosine then reacts with a phosphate through a inosine phosphorylase resulting in the release of a ribose 1-phosphate and a hypoxanthine. Hypoxanthine reacts with a PRPP through a hypoxanthine phosphoribosyltransferase resulting in the release of a pyrophosphate and a IMP molecule.

Proteins
Sulfate permease; Uncharacterized protein; uridine phosphorylase

Genes in the diagram
HMPREF1068_00258, HMPREF1068_02265, HMPREF1068_01575, HMPREF1068_02464

Compounds and other labels in the diagram
Adenine; Adenosine; Ammonium; Hydrogen Ion; Hypoxanthine; Inosine; Inosinic acid; Phosphate; Phosphoribosyl pyrophosphate; Protein; Pyrophosphate; Ribose 1-phosphate; Water